Organism: Brassica rapa FPsc
Source: Brapa_fpscCyc enzyme list, placed on PMN pathways by enzyme name (computationally predicted pathway/genome database)

Steps:
1. L-fucopyranose + ATP => β-L-fucose 1-phosphate + ADP + H+ (EC 2.7.1.52)
   enzyme: L-fucokinase, encoded by Brara.I05596
2. H+ + β-L-fucose 1-phosphate + GTP => GDP-β-L-fucose + diphosphate (EC 2.7.7.30)
   enzyme: GDP-L-fucose pyrophosphorylase, encoded by Brara.I05596

Genes (1): Brara.I05596

The pathway described above is: GDP-L-fucose biosynthesis II (from L-fucose)

Identifier: PWY-6
Synonyms: GDP-L-fucose biosynthesis (salvage pathway)
Pathway class: GDP-sugar Biosynthesis
Evidence in the reference record: author statement, experimental
References: PMID 5704313

Summary (from the reference record of this pathway):
General Information: L-Fucose is an important monosaccharide found in a diverse array of organisms. It is a carbohydrate component of bacterial lipopolysaccharides, mammalian and plant glycoproteins (such as the human antigenic glycoproteins or glycolipids of erythrocyte membranes) and various plant cell wall polysaccharides. It is found in xyloglucans and rhamnogalacturonans I and II. Fucosylation is performed by fucosyltransferases which require the activated form GDP-L-fucose (GDP-Fuc) as the donor substrate. The formation of UDP-Fuc occurs via two routes: a) a salvage pathway leading to the formation of UDP-Fuc from free L-fucose (this pathway), and b) a de novo synthesis route from GDP-D-mannose (GDP-L-fucose biosynthesis I (from GDP-D-mannose)). In plants, biosynthesis of GDP-L-fucose is thought to occur mainly through de novo synthesis. The primary role of the sugar salvage pathways is presumed to be in the recycling of sugars derived from the turnover of macromolecules such as polysaccharides, galactolipids and proteoglycans, which have sugar components. Although the presence of GDP-L-fucose pyrophosphorylase activity in sycamore cell cultures and corn roots has been suggested [PMID 5704313, 646802] no enzyme of this pathway have yet been described in plants.
